Gut microbiome atlas model msp_0296: Chlorocyclohexane and chlorobenzene degradation
Organism: unclassified Roseburia (metagenomic species pangenome msp_0296)
5 reactions.
The model file names no subsystems; reactions are grouped by the subsystem or pathway that their identifiers have in BiGG, VMH, KEGG or MetaCyc, so a group may be only a fragment of its pathway.

- H2O + Chloroacetic acid <=> H+ + Cl- + Glycolate in the cytosol. Chloroacetic acid halidohydrolase (EC 3.8.1.2, 3.8.1.3), no gene assigned.
- H2O + 1,3,4,6-Tetrachloro-1,4-cyclohexadiene <=> H+ + Cl- + 2,4,5-Trichloro-2,5-cyclohexadiene-1-ol in the cytosol. 1,3,4,6-Tetrachloro-1,4-cyclohexadiene chlorohydrolase (EC 3.8.1.5), no gene assigned.
- H2O + 2,4,5-Trichloro-2,5-cyclohexadiene-1-ol <=> H+ + Cl- + 2,5-Dichloro-2,5-cyclohexadiene-1,4-diol in the cytosol. rxn03671 (EC 3.8.1.5), no gene assigned.
- H2O + beta-BHC <=> H+ + Cl- + beta-2,3,4,5,6-Pentachlorocyclohexanol in the cytosol. beta-hexachlorocyclohexane halidohydrolase (EC 3.8.1.5), no gene assigned.
- H2O + beta-2,3,4,5,6-Pentachlorocyclohexanol <=> H+ + Cl- + beta-2,3,5,6-Tetrachloro-1,4-cyclohexanediol in the cytosol. beta-2,3,4,5,6-Pentachlorocyclohexanol halidohydrolase (EC 3.8.1.5), no gene assigned.